Organism: Homo sapiens
Evidence: text mining, prediction, high-throughput screens or automatic expansion of pathway diagrams; not curated as such by hand

Text-mined or predicted regulation:
1. CEBPG (CCAAT/enhancer-binding protein gamma) induces transcription of [this gene product] [ExTRI; PMID 12183449, 21289291]
2. HNF4A (Hepatocyte nuclear factor 4-alpha) induces transcription of [this gene product] [ExTRI, PAZAR, DoRothEA confidence D; PMID 12183449, 23438894]
3. ATOH8 (Transcription factor ATOH8) induces transcription of [this gene product] [ExTRI; PMID 24236640]
4. CEBPB (CCAAT/enhancer-binding protein beta) induces transcription of [this gene product] [ExTRI, GEREDB; PMID 19652026]
5. CREB3L3 (Cyclic AMP-responsive element-binding protein 3-like protein 3) induces transcription of [this gene product] [ExTRI; PMID 24361124]
6. DDIT3 (DNA damage-inducible transcript 3 protein) induces transcription of [this gene product] [GEREDB; PMID 18166355]
7. DDIT3 (DDIT3 upstream open reading frame protein) induces transcription of [this gene product] [GEREDB; PMID 18166355]
8. FOSB+JUN complex induces transcription of [this gene product] [ExTRI; PMID 23580428]
9. FOSB+JUNB complex induces transcription of [this gene product] [ExTRI; PMID 23580428]
10. FOSB+JUND complex induces transcription of [this gene product] [ExTRI; PMID 23580428]
11. FOSL1+JUN complex induces transcription of [this gene product] [ExTRI; PMID 23580428]
12. FOSL1+JUNB complex induces transcription of [this gene product] [ExTRI; PMID 23580428]
13. FOSL1+JUND complex induces transcription of [this gene product] [ExTRI; PMID 23580428]
14. FOSL2+JUN complex induces transcription of [this gene product] [ExTRI; PMID 23580428]
15. FOSL2+JUNB complex induces transcription of [this gene product] [ExTRI; PMID 23580428]
16. FOSL2+JUND complex induces transcription of [this gene product] [ExTRI; PMID 23580428]
17. FOS+JUN complex induces transcription of [this gene product] [ExTRI; PMID 23580428]
18. FOS+JUNB complex induces transcription of [this gene product] [ExTRI; PMID 23580428]
19. FOS+JUND complex induces transcription of [this gene product] [ExTRI; PMID 23580428]
20. JUN complex induces transcription of [this gene product] [ExTRI; PMID 23580428]
21. JUNB complex induces transcription of [this gene product] [ExTRI; PMID 23580428]
22. JUNB+JUND complex induces transcription of [this gene product] [ExTRI; PMID 23580428]
23. JUND complex induces transcription of [this gene product] [ExTRI; PMID 23580428]
24. JUN+JUNB complex induces transcription of [this gene product] [ExTRI; PMID 23580428]
25. JUN+JUND complex induces transcription of [this gene product] [ExTRI; PMID 23580428]
26. KLF10 (Krueppel-like factor 10) induces transcription of [this gene product] [GEREDB; PMID 17689119]
27. MTF1 (Metal regulatory transcription factor 1) induces transcription of [this gene product] [GEREDB; PMID 20026331]
28. NFKB1 complex induces transcription of [this gene product] [ExTRI; PMID 16494782]
29. NFKB1+NFKB2 complex induces transcription of [this gene product] [ExTRI; PMID 16494782]
30. NFKB1+REL complex induces transcription of [this gene product] [ExTRI; PMID 16494782]
31. NFKB1+RELA complex induces transcription of [this gene product] [ExTRI; PMID 16494782]
32. NFKB1+RELB complex induces transcription of [this gene product] [ExTRI; PMID 16494782]
33. NFKB2 complex induces transcription of [this gene product] [ExTRI; PMID 16494782]
34. NFKB2+REL complex induces transcription of [this gene product] [ExTRI; PMID 16494782]
35. NFKB2+RELA complex induces transcription of [this gene product] [ExTRI; PMID 16494782]
36. NFKB2+RELB complex induces transcription of [this gene product] [ExTRI; PMID 16494782]
37. REL complex induces transcription of [this gene product] [ExTRI; PMID 16494782]
38. RELA complex induces transcription of [this gene product] [ExTRI; PMID 16494782]
39. RELA (Transcription factor p65) induces transcription of [this gene product] [ExTRI; PMID 16494782]
40. RELA+RELB complex induces transcription of [this gene product] [ExTRI; PMID 16494782]
41. RELB complex induces transcription of [this gene product] [ExTRI; PMID 16494782]
42. REL+RELA complex induces transcription of [this gene product] [ExTRI; PMID 16494782]
43. REL+RELB complex induces transcription of [this gene product] [ExTRI; PMID 16494782]
44. SMAD1 (SMAD family member 1) induces transcription of [this gene product] [ExTRI; PMID 18026094]
45. STAT1 (Signal transducer and activator of transcription 1-alpha/beta) induces transcription of [this gene product] [ExTRI, GEREDB; PMID 19652026]
46. USF1 (Upstream stimulatory factor 1) induces transcription of [this gene product] [GEREDB; PMID 16902156]
47. VDR (Vitamin D3 receptor) induces transcription of [this gene product] [ExTRI; PMID 24204002]
48. ZGPAT (Zinc finger CCCH-type with G patch domain-containing protein) induces transcription of [this gene product] [ExTRI; PMID 16902156]
49. Transcription factors without a cited paper, each regulates transcription of [this gene product]: CHD2, E2F6, EGR1, EP300, FOS, GABPA, GATA1, GATA2, HDAC2, HEY1, IRF1, JUN, JUND, MAX, MYC, RAD21, REST, RXRA, SRF, TAF1, TAL1, YY1 [ENCODE-distal]; SPI1 [ARACNe-GTEx, ENCODE-distal, PAZAR, DoRothEA confidence D]

Target: HAMP
Identifier: P81172
Protein name: Hepcidin